One subsystem of Gut microbiome atlas model msp_0607, a genome-scale metabolic model of unclassified Prevotellaceae (metagenomic species pangenome msp_0607): 8 reactions.
The model file names no subsystems; reactions are grouped by the subsystem or pathway that their identifiers have in BiGG, VMH, KEGG or MetaCyc, so a group may be only a fragment of its pathway.

- H2O + Glycerol-3-phosphate -> Phosphate + H+ + Glycerol in the cytosol. Glycerol-3-phosphate phosphohydrolase (EC 3.1.3.21), no gene assigned.
- NADH + H+ + D-Glyceraldehyde -> NAD + Glycerol in the cytosol. Glycerol:NAD+ oxidoreductase (EC 1.1.1.1, 1.1.1.2, 1.1.1.21, 1.1.1.72), no gene assigned.
- NADPH + H+ + D-Glyceraldehyde -> NADP + Glycerol in the cytosol. Glycerol:NADP+ oxidoreductase (EC 1.1.1.1, 1.1.1.2, 1.1.1.21, 1.1.1.72), no gene assigned.
- Glycerol-3-phosphate + Acyl-CoA -> CoA + 1-Acyl-sn-glycerol 3-phosphate in the cytosol. acyl-CoA:sn-glycerol-3-phosphate 1-O-acyltransferase (EC 2.3.1.15), no gene assigned.
- 1-Acyl-sn-glycerol 3-phosphate + Acyl-CoA -> CoA + 1,2-diacyl-sn-glycerol 3-phosphate in the cytosol. 1-acylglycerol-3-phosphate O-acyltransferase (EC 2.3.1.51), no gene assigned.
- Phosphatidylglycerol + Diglucosyl-diacylglycerol <-> 1,2-Diacyl-sn-glycerol + Glycerophosphoglycoglycerolipid in the cytosol. Phosphatidylglycerol:membrane-derived-oligosaccharide-D-glucose (EC 2.7.8.20), no gene assigned.
- ATP + 1,2-Diacyl-sn-glycerol -> ADP + 1,2-diacyl-sn-glycerol 3-phosphate in the cytosol. ATP:1,2-diacylglycerol 3-phosphotransferase (EC 2.7.1.107), no gene assigned.
- H2O + DGDG -> Galactose + MGDG in the cytosol. Digalactosyl-diacylglycerol galactohydrolase (EC 3.2.1.22), no gene assigned.

Subsystem: Glycerolipid metabolism